# RNA polymerase - Rubrivivax benzoatilyticus
KEGG pathway rbn03020
Organism: Rubrivivax benzoatilyticus (Prokaryotes > Bacteria > Betaproteobacteria > Rubrivivax)
Genes are placed on KEGG's reference pathway by orthology. The organism may not use every step.
Class: Genetic Information Processing > Transcription

Genes:
- rpoB (RBXJA2T_03272): DNA-directed RNA polymerase subunit beta [K03043; EC 2.7.7.6]
- RBXJA2T_03267: DNA-directed RNA polymerase subunit beta' [K03046; EC 2.7.7.6]
- RBXJA2T_02250: DNA-directed RNA polymerase subunit alpha [K03040; EC 2.7.7.6]
- rpoZ (RBXJA2T_18628): DNA-directed RNA polymerase subunit omega [K03060; EC 2.7.7.6]
